Pathway: Nicotinate and nicotinamide metabolism - Klebsiella huaxiensis
KEGG pathway klw00760
Organism: Klebsiella huaxiensis (Prokaryotes > Bacteria > Enterobacteria > Klebsiella)
Projected from a reference pathway through KEGG orthologs, so not all of it need apply to this organism.
Class: Metabolism > Metabolism of cofactors and vitamins

NAD biosynthesis, aspartate => quinolinate => NAD (module M00115, complete in this genome):
1) L-Aspartate => Iminoaspartate. L-Aspartate + Oxygen <=> Iminoaspartate + Hydrogen peroxide (R00481, EC 1.4.3.16). Catalysed by L-aspartate oxidase: DA718_07195.
2) Iminoaspartate => Quinolinate. Quinolinate + 2 H2O + Orthophosphate <=> Iminoaspartate + Glycerone phosphate (R04292, EC 2.5.1.72). Catalysed by quinolinate synthase: nadA (DA718_19520).
3) Quinolinate => Nicotinate D-ribonucleotide. Nicotinate D-ribonucleotide + Diphosphate + CO2 <=> Quinolinate + 5-Phospho-alpha-D-ribose 1-diphosphate (R03348, EC 2.4.2.19). Catalysed by nicotinate-nucleotide pyrophosphorylase (carboxylating): DA718_23695.
4) Nicotinate D-ribonucleotide <=> Deamino-NAD+. ATP + Nicotinate D-ribonucleotide <=> Diphosphate + Deamino-NAD+ (R03005, EC 2.7.7.1, 2.7.7.18). Catalysed by nicotinate-nucleotide adenylyltransferase: nadD (DA718_20075); HTH-type transcriptional regulator, transcriptional repressor of NAD biosynthesis genes: nadR (DA718_24450).
5) Deamino-NAD+ => NAD+. ATP + Deamino-NAD+ + Ammonia <=> AMP + Diphosphate + NAD+ (R00189, EC 6.3.1.5). Catalysed by NAD+ synthase: nadE (DA718_16445).

Further reactions:
- Maleic acid <=> Fumarate (R01087, EC 5.2.1.1). Catalysed by maleate isomerase: DA718_25950.
- Succinate semialdehyde => Succinate. Succinate semialdehyde + NAD+ + H2O <=> Succinate + NADH + H+ (R00713, EC 1.2.1.16, 1.2.1.24). Catalysed by succinate-semialdehyde dehydrogenase / glutarate-semialdehyde dehydrogenase: gabD (DA718_22925), DA718_24815; succinate-semialdehyde dehydrogenase: DA718_13860.
- Succinate semialdehyde => Succinate. Succinate semialdehyde + NADP+ + H2O <=> Succinate + NADPH + H+ (R00714, EC 1.2.1.16, 1.2.1.79). Catalysed by succinate-semialdehyde dehydrogenase / glutarate-semialdehyde dehydrogenase: gabD, DA718_24815; succinate-semialdehyde dehydrogenase: DA718_13860.
- Nicotinate D-ribonucleotide <=> Nicotinate. Nicotinate D-ribonucleotide + Diphosphate + ADP + Orthophosphate <=> Nicotinate + 5-Phospho-alpha-D-ribose 1-diphosphate + ATP + H2O + H+ (R01724, EC 6.3.4.21). Catalysed by nicotinate phosphoribosyltransferase: pncB (DA718_18405).
- Nicotinate D-ribonucleotide => Nicotinate D-ribonucleoside. Nicotinate D-ribonucleotide + H2O <=> Nicotinate D-ribonucleoside + Orthophosphate (R03346, EC 3.1.3.5). Catalysed by 5'-nucleotidase: DA718_19950; 5'/3'-nucleotidase: surE (DA718_05945), surE (DA718_25145); 5'-nucleotidase / UDP-sugar diphosphatase: DA718_21780.
- Nicotinate D-ribonucleoside <=> Nicotinate. Nicotinate D-ribonucleoside + Orthophosphate <=> Nicotinate + alpha-D-Ribose 1-phosphate + H+ (R02295, EC 2.4.2.1). Catalysed by purine-nucleoside phosphorylase: xapA (DA718_07975); purine-nucleoside phosphorylase: deoD (DA718_24480).
- Deamino-NAD+ => Nicotinate D-ribonucleotide. Deamino-NAD+ + H2O <=> AMP + Nicotinate D-ribonucleotide (R03004, EC 3.6.1.22, 3.6.1.9). Catalysed by NAD+ diphosphatase: DA718_27810; nucleoside triphosphate diphosphatase: DA718_05785.
- Nicotinamide => Nicotinate. Nicotinamide + H2O <=> Nicotinate + Ammonia (R01268, EC 3.5.1.19). Catalysed by nicotinamidase/pyrazinamidase: pncA (DA718_16615).
- NAD+ => Nicotinamide D-ribonucleotide. NAD+ + H2O <=> AMP + Nicotinamide D-ribonucleotide (R00103, EC 3.6.1.22, 3.6.1.9). Catalysed by NAD+ diphosphatase: DA718_27810; nucleoside triphosphate diphosphatase: DA718_05785.
- Nicotinamide D-ribonucleotide <=> NAD+. ATP + Nicotinamide D-ribonucleotide <=> Diphosphate + NAD+ (R00137, EC 2.7.7.1, 2.7.7.18). Catalysed by nicotinate-nucleotide adenylyltransferase: nadD; HTH-type transcriptional regulator, transcriptional repressor of NAD biosynthesis genes: nadR.
- NAD+ => NADP+. ATP + NAD+ <=> ADP + NADP+ (R00104, EC 2.7.1.23). Catalysed by NAD+ kinase: nadK (DA718_07000).
- NAD+ <=> NADP+. NADPH + NAD+ <=> NADP+ + NADH (R00112, EC 1.6.1.1). Catalysed by NAD(P) transhydrogenase: DA718_28675.
- NAD+ => Nicotinamide. NAD+ + Histone N6-acetyl-L-lysine + H2O <=> Nicotinamide + Histone-L-lysine + O-Acetyl-ADP-ribose + H+ (R10633, EC 2.3.1.286). Catalysed by NAD-dependent protein deacetylase/lipoamidase: DA718_17080.
- NAD+ => Nicotinamide. NAD+ + Protein N6-acetyl-L-lysine + H2O <=> Nicotinamide + Protein lysine + O-Acetyl-ADP-ribose + H+ (R10634, EC 2.3.1.286). Catalysed by NAD-dependent protein deacetylase/lipoamidase: DA718_17080.
- NAD+ <=> NADP+. NADPH + NAD+ + H+ <=> NADP+ + NADH + H+ (R13176, EC 7.1.1.1). Catalysed by proton-translocating NAD(P)+ transhydrogenase subunit alpha: pntA (DA718_13220); proton-translocating NAD(P)+ transhydrogenase subunit beta: DA718_13225.
- Nicotinamide D-ribonucleotide <=> Nicotinamide. Nicotinamide D-ribonucleotide + Diphosphate <=> Nicotinamide + 5-Phospho-alpha-D-ribose 1-diphosphate (R01271, EC 2.4.2.12). Catalysed by nicotinamide phosphoribosyltransferase: DA718_02415.
- Nicotinamide D-ribonucleotide => Nicotinate D-ribonucleotide. Nicotinamide D-ribonucleotide + H2O <=> Nicotinate D-ribonucleotide + Ammonia (R02322, EC 3.5.1.42). Catalysed by nicotinamide-nucleotide amidase: pncC (DA718_06480).
- Nicotinamide D-ribonucleotide => Nicotinamide-beta-riboside. Nicotinamide D-ribonucleotide + H2O <=> Nicotinamide-beta-riboside + Orthophosphate (R02323, EC 3.1.3.5). Catalysed by 5'-nucleotidase: DA718_19950; 5'/3'-nucleotidase: surE; 5'-nucleotidase / UDP-sugar diphosphatase: DA718_21780.
- Nicotinamide-beta-riboside <=> Nicotinamide. Nicotinamide-beta-riboside + Orthophosphate <=> Nicotinamide + alpha-D-Ribose 1-phosphate (R02294, EC 2.4.2.1). Catalysed by purine-nucleoside phosphorylase: xapA; purine-nucleoside phosphorylase: deoD.
- Nicotinamide-beta-riboside => Nicotinamide D-ribonucleotide. ATP + Nicotinamide-beta-riboside <=> ADP + Nicotinamide D-ribonucleotide (R02324, EC 2.7.1.22). Catalysed by HTH-type transcriptional regulator, transcriptional repressor of NAD biosynthesis genes: nadR.

Modules complete in this genome:
- NAD biosynthesis, aspartate => quinolinate => NAD (M00115)
